Organism: Sneathia vaginalis. Proteins placed by automatic annotation (unreviewed entries).

Sub-pathway: 5-phospho-alpha-D-ribose 1-diphosphate from D-ribose 5-phosphate (route I)
Step 1 of 1: ribose-phosphate diphosphokinase (EC 2.7.6.1). Genes: prs (VC03_02400, A0A0E3UTR2)
  D-ribose 5-phosphate + ATP = 5-phospho-alpha-D-ribose 1-diphosphate + AMP + H(+) [RHEA:15609]

Pathway: 5-phospho-alpha-D-ribose 1-diphosphate biosynthesis (metabolic intermediate biosynthesis) in Sneathia vaginalis.
